Organism: Amborella trichopoda
Source: MapMan bin assignment (PLAZA 5.0)

Catalytic subunit alpha (2):
ATR0019G038, ATR0030G014

Regulatory subunit beta (2):
ATR0582G026, ATR0665G016

MapMan bin: Protein modification > phosphorylation > CMGC protein kinase superfamily > CK-II protein kinase heterodimer
Identifier: 18.4.3.9
Parent bin: Protein modification > phosphorylation > CMGC protein kinase superfamily
Child terms with annotated genes: Protein modification > phosphorylation > CMGC protein kinase superfamily > CK-II protein kinase heterodimer > catalytic subunit alpha (2); Protein modification > phosphorylation > CMGC protein kinase superfamily > CK-II protein kinase heterodimer > regulatory subunit beta (2)
